Gut microbiome atlas model msp_0791: Phenylalanine, tyrosine and tryptophan biosynthesis
Organism: unclassified Oscillibacter (metagenomic species pangenome msp_0791)
13 reactions.
The model file names no subsystems; reactions are grouped by the subsystem or pathway that their identifiers have in BiGG, VMH, KEGG or MetaCyc, so a group may be only a fragment of its pathway.

1. L-Serine hydro-lyase (adding indoleglycerol-phosphate), EC 4.2.1.20
   L-Serine + indol -> H2O + L-Tryptophan  (cytosol)

2. L-Arogenate hydro-lyase (decarboxylating), EC 4.2.1.51, 4.2.1.91
   H+ + Pretyrosine -> H2O + CO2 + L-Phenylalanine  (cytosol)

3. Phosphoenolpyruvate:D-erythrose-4-phosphate, EC 2.5.1.54, 4.1.2.15
   H2O + Phosphoenolpyruvate + D-Erythrose4-phosphate -> Phosphate + H+ + DAHP  (cytosol)

4. 2-Dehydro-3-deoxy-D-arabino-heptonate 7-phosphate phosphate-lyase, EC 4.2.3.4, 4.6.1.3
   DAHP -> Phosphate + H+ + 5-Dehydroquinate  (cytosol)

5. 3-Dehydroquinate hydro-lyase, EC 4.2.1.10
   5-Dehydroquinate -> H2O + 3-Dehydroshikimate  (cytosol)

6. Shikimate:NADP+ 5-oxidoreductase, EC 1.1.1.25, 1.1.1.282
   NADP + Shikimate <-> NADPH + H+ + 3-Dehydroshikimate  (cytosol)

7. (1S,2R)-1-C-(indol-3-yl)glycerol 3-phosphate, EC 4.1.2.8, 4.2.1.20
   Glyceraldehyde3-phosphate + indol -> Indoleglycerol phosphate  (cytosol)

8. ATP:shikimate 3-phosphotransferase, EC 2.7.1.71
   ATP + Shikimate -> ADP + 3-phosphoshikimate  (cytosol)

9. Phosphoenolpyruvate:3-phosphoshikimate, EC 2.5.1.19
   Phosphoenolpyruvate + 3-phosphoshikimate <-> Phosphate + H+ + 5-O--1-Carboxyvinyl-3-phosphoshikimate  (cytosol)

10. 5-O-(1-Carboxyvinyl)-3-phosphoshikimate phosphate-lyase, EC 4.2.3.5
   5-O--1-Carboxyvinyl-3-phosphoshikimate -> Phosphate + H+ + Chorismate  (cytosol)

11. Chorismate pyruvatemutase, EC 5.4.99.5
   Chorismate -> Prephenate  (cytosol)

12. Prephenate hydro-lyase (decarboxylating), EC 4.2.1.51, 4.2.1.91
   H+ + Prephenate -> H2O + CO2 + Phenylpyruvate  (cytosol)

13. Prephenate:NAD+ oxidoreductase(decarboxylating), EC 1.3.1.12, 1.3.1.43, 1.3.1.52
   NAD + Prephenate -> NADH + CO2 + p-hydroxyphenylpyruvate  (cytosol)